Mismatch repair - Hyphomicrobium denitrificans ATCC 51888
KEGG pathway hdn03430
Organism: Hyphomicrobium denitrificans ATCC 51888 (Prokaryotes > Bacteria > Alphaproteobacteria > Hyphomicrobium)
Genes are placed on KEGG's reference pathway by orthology. The organism may not use every step.
Class: Genetic Information Processing > Replication and repair

DNA mismatch repair (MMR) is a highly conserved biological pathway that plays a key role in maintaining genomic stability. MMR corrects DNA mismatches generated during DNA replication, thereby preventing mutations from becoming permanent in dividing cells. MMR also suppresses homologous recombination and was recently shown to play a role in DNA damage signaling. Defects in MMR are associated with genome-wide instability, predisposition to certain types of cancer including HNPCC, resistance to certain chemotherapeutic agents, and abnormalities in meiosis and sterility in mammalian systems. The Escherichia coli MMR pathway has been extensively studied and is well characterized. In E. coli, the mismatch-activated MutS-MutL-ATP complex licenses MutH to incise the nearest unmethylated GATC sequence. UvrD and an exonuclease generate a gap. This gap is filled by pol III and DNA ligase. The GATC sites are then methylated by Dam. Several human MMR proteins have been identified based on their homology to E. coli MMR proteins. These include human homologs of MutS and MutL. Although E. coli MutS and MutL proteins are homodimers, human MutS and MutL homologs are heterodimers. The role of hemimethylated dGATC sites as a signal for strand discrimination is not conserved from E. coli to human. Human MMR is presumed to be nick-directed in vivo, and is thought to discriminate daughter and template strands using a strand-specific nick.

Genes:
Hden_3474: DNA mismatch repair protein MutS [K03555]
Hden_2601: DNA mismatch repair protein MutL [K03572]
Hden_0258: UvrD/REP helicase [K03657; EC 5.6.2.4]
Hden_2590: exodeoxyribonuclease VII, large subunit [K03601; EC 3.1.11.6]
Hden_1978: exodeoxyribonuclease VII, small subunit [K03602; EC 3.1.11.6]
Hden_1525: single-stranded-DNA-specific exonuclease RecJ [K07462; EC 3.1.-.-]
Hden_2182: single-strand binding protein [K03111]
Hden_1921: DNA polymerase III, alpha subunit [K02337; EC 2.7.7.7]
Hden_0003: DNA polymerase III, beta subunit [K02338; EC 2.7.7.7]
Hden_2729: DNA polymerase III, subunits gamma and tau [K02343; EC 2.7.7.7]
Hden_3289: DNA polymerase III, delta subunit [K02340; EC 2.7.7.7]
Hden_1730: AAA ATPase [K02341; EC 2.7.7.7]
Hden_3027: Exonuclease RNase T and DNA polymerase III [K02342; EC 2.7.7.7]
Hden_3270: DNA polymerase III, epsilon subunit [K02342; EC 2.7.7.7]
Hden_0860: DNA polymerase III chi subunit HolC [K02339; EC 2.7.7.7]
Hden_0252: DNA ligase, NAD-dependent [K01972; EC 6.5.1.2]
Hden_1189: D12 class N6 adenine-specific DNA methyltransferase [K06223; EC 2.1.1.72]
